Organism: Basilea psittacipulmonis DSM 24701. Proteins placed by automatic annotation (unreviewed entries).

Member: D-alanine--D-alanine ligase (EC 6.3.2.4). Genes: ddl (IX83_02415, A0A077DFY9)
  2 D-alanine + ATP = D-alanyl-D-alanine + ADP + phosphate + H(+) [RHEA:11224]
Member: UDP-N-acetylmuramate dehydrogenase (EC 1.3.1.98). Genes: murB (IX83_06840, A0A077DFV9)
  UDP-N-acetyl-alpha-D-muramate + NADP(+) = UDP-N-acetyl-3-O-(1-carboxyvinyl)-alpha-D-glucosamine + NADPH + H(+) [RHEA:12248]
Member: UDP-N-acetylmuramoyl-L-alanine--D-glutamate ligase (EC 6.3.2.9). Genes: murD (IX83_02395, A0A077DGN8)
  UDP-N-acetyl-alpha-D-muramoyl-L-alanine + D-glutamate + ATP = UDP-N-acetyl-alpha-D-muramoyl-L-alanyl-D-glutamate + ADP + phosphate + H(+) [RHEA:16429]
Member: UDP-N-acetylglucosamine 1-carboxyvinyltransferase (EC 2.5.1.7). Genes: murA (IX83_08430, A0A077DJR1)
  phosphoenolpyruvate + UDP-N-acetyl-alpha-D-glucosamine = UDP-N-acetyl-3-O-(1-carboxyvinyl)-alpha-D-glucosamine + phosphate [RHEA:18681]
Member: UDP-N-acetylmuramate--L-alanine ligase (EC 6.3.2.8). Genes: murC (IX83_02410, A0A077DDW1)
  UDP-N-acetyl-alpha-D-muramate + L-alanine + ATP = UDP-N-acetyl-alpha-D-muramoyl-L-alanine + ADP + phosphate + H(+) [RHEA:23372]
Member: UDP-N-acetylmuramoyl-L-alanyl-D-glutamate--2,6-diaminopimelate ligase (EC 6.3.2.13); UDP-N-acetylmuramoyl-tripeptide--D-alanyl-D-alanine ligase (EC 6.3.2.10). Genes: murF (IX83_02385, A0A077DDV7)
  UDP-N-acetyl-alpha-D-muramoyl-L-alanyl-D-glutamate + meso-2,6-diaminopimelate + ATP = UDP-N-acetyl-alpha-D-muramoyl-L-alanyl-gamma-D-glutamyl-meso-2,6-diaminopimelate + ADP + phosphate + H(+) [RHEA:23676]
  D-alanyl-D-alanine + UDP-N-acetyl-alpha-D-muramoyl-L-alanyl-gamma-D-glutamyl-meso-2,6-diaminopimelate + ATP = UDP-N-acetyl-alpha-D-muramoyl-L-alanyl-gamma-D-glutamyl-meso-2,6-diaminopimeloyl-D-alanyl-D-alanine + ADP + phosphate + H(+) [RHEA:28374]
Member: peptidoglycan glycosyltransferase (EC 2.4.99.28). Genes: mrdB (IX83_01160, A0A077DB62)
  [GlcNAc-(1->4)-Mur2Ac(oyl-L-Ala-gamma-D-Glu-L-Lys-D-Ala-D-Ala)](n)-di-trans,octa-cis-undecaprenyl diphosphate + beta-D-GlcNAc-(1->4)-Mur2Ac(oyl-L-Ala-gamma-D-Glu-L-Lys-D-Ala-D-Ala)-di-trans,octa-cis-undecaprenyl diphosphate = [GlcNAc-(1->4)-Mur2Ac(oyl-L-Ala-gamma-D-Glu-L-Lys-D-Ala-D-Ala)](n+1)-di-trans,octa-cis-undecaprenyl diphosphate + di-trans,octa-cis-undecaprenyl diphosphate + H(+) [RHEA:23708]
Member: phospho-N-acetylmuramoyl-pentapeptide-transferase (EC 2.7.8.13). Genes: mraY (IX83_02390, A0A077DFY6)
  UDP-N-acetyl-alpha-D-muramoyl-L-alanyl-gamma-D-glutamyl-meso-2,6-diaminopimeloyl-D-alanyl-D-alanine + di-trans,octa-cis-undecaprenyl phosphate = di-trans,octa-cis-undecaprenyl diphospho-N-acetyl-alpha-D-muramoyl-L-alanyl-D-glutamyl-meso-2,6-diaminopimeloyl-D-alanyl-D-alanine + UMP [RHEA:28386]
Member: undecaprenyldiphospho-muramoylpentapeptide beta-N-acetylglucosaminyltransferase (EC 2.4.1.227). Genes: murG (IX83_02405, A0A077DBV4)
  di-trans,octa-cis-undecaprenyl diphospho-N-acetyl-alpha-D-muramoyl-L-alanyl-D-glutamyl-meso-2,6-diaminopimeloyl-D-alanyl-D-alanine + UDP-N-acetyl-alpha-D-glucosamine = di-trans,octa-cis-undecaprenyl diphospho-[N-acetyl-alpha-D-glucosaminyl-(1->4)]-N-acetyl-alpha-D-muramoyl-L-alanyl-D-glutamyl-meso-2,6-diaminopimeloyl-D-alanyl-D-alanine + UDP + H(+) [RHEA:31227]
Other members. Genes: murJ (IX83_02930, A0A077DC19), IX83_00485 (A0A077DEZ7)

Pathway: peptidoglycan biosynthesis (cell wall biogenesis) in Basilea psittacipulmonis DSM 24701.
